Organism: Ostreococcus lucimarinus
Source: MapMan bin assignment (Mercator4 X4, Ensembl Plants 39)

Genes assigned to this bin (1):
- OSTLU_31222 (hypothetical protein)

MapMan bin: Enzyme classification > EC_1 oxidoreductases > EC_1 > 5 oxidoreductase acting on CH-NH group of donor
Identifier: 50.1.5
Parent bin: Enzyme classification > EC_1 oxidoreductases
